Arginine and proline metabolism in Kluyveromyces marxianus
Subsystem of ecModel_batch_curated (Yeast-Species-GEMs, ec_Kluyveromyces_marxianus_GEM), a genome-scale metabolic model of Kluyveromyces marxianus. It holds 41 reactions and 18 genes.

1. aldehyde dehydrogenase (acetylaldehyde, NAD), EC 1.2.1.5
   acetaldehyde + H2O + NAD → acetate + 2 H+ + NADH  (mitochondrion)
   Genes: ALD4 [YOR374W]

2. aldehyde dehydrogenase (acetylaldehyde, NADP), EC 1.2.1.5
   acetaldehyde + H2O + NADP(+) → acetate + 2 H+ + NADPH  (mitochondrion)
   Genes: ALD5 [W0TCX8_KLUMD] or ALD4 [YOR374W]

3. aldehyde dehydrogenase (indole-3-acetaldehyde, NAD), EC 1.2.1.5
   H2O + indol-3-ylacetaldehyde + NAD → 2 H+ + indole-3-acetate + NADH  (mitochondrion)
   Genes: ALD4 [YOR374W]

4. aldehyde dehydrogenase (indole-3-acetaldehyde, NADP), EC 1.2.1.5
   H2O + indol-3-ylacetaldehyde + NADP(+) → 2 H+ + indole-3-acetate + NADPH  (mitochondrion)
   Genes: ALD5 [W0TCX8_KLUMD] or ALD4 [YOR374W]

5. Aminobutyraldehyde dehydrogenase, EC 1.2.1.5
   4-aminobutanal + H2O + NAD → gamma-aminobutyrate + 2 H+ + NADH  (mitochondrion)
   Genes: ALD4 [YOR374W]

6. cytosine deaminase, EC 3.5.4.1
   cytosine + H+ + H2O → ammonium + uracil  (cytoplasm)
   Genes: FCY1 [W0TGY4_KLUMD]

7. poylamine oxidase, EC 1.5.3.17
   H2O + N(1)-acetylspermine + oxygen → 3-aminopropanal + hydrogen peroxide + N(1)-acetylspermidine  (cytoplasm)
   Genes: FMS1 [W0T9V3_KLUMD]

8. polyamine oxidase, EC 1.5.3.17
   H2O + N(1)-acetylspermidine + oxygen → 3-aminopropanal + hydrogen peroxide + N-acetylputrescine  (cytoplasm)
   Genes: FMS1 [W0T9V3_KLUMD]

9. adenosylmethionine decarboxylase (No1)
   H+ + S-adenosyl-L-methionine + 0.0001634 prot_W0T8B6 → CO2 + S-adenosylmethioninamine  (cytoplasm)
   Genes: SPE2 [W0T8B6_KLUMD]

10. spermidine synthase, EC 2.5.1.16
   putrescine + S-adenosylmethioninamine → 5'-S-methyl-5'-thioadenosine + H+ + spermidine  (cytoplasm)
   Genes: SPE3 [W0TGU4_KLUMD]

11. spermine synthase, EC 2.5.1.22
   S-adenosylmethioninamine + spermidine → 5'-S-methyl-5'-thioadenosine + H+ + spermine  (cytoplasm)
   Genes: SPE4 [W0TDN1_KLUMD]

12. poylamine oxidase, EC 1.5.3.17
   H2O + oxygen + spermine → 3-aminopropanal + hydrogen peroxide + spermidine  (cytoplasm)
   Genes: FMS1 [W0T9V3_KLUMD]

13. arginase (No1)
   H2O + L-arginine + 0.0010288 prot_W0TCC3 → ornithine + urea  (cytoplasm)
   Genes: CAR1 [W0TCC3_KLUMD]

14. ornithine decarboxylase, EC 4.1.1.17
   H+ + ornithine → CO2 + putrescine  (cytoplasm)
   Genes: SPE1 [W0TA90_KLUMD]

15. ornithine transaminase (No1)
   2-oxoglutarate + ornithine + 1.4065e-07 prot_W0TDF9 → L-glutamate + L-glutamic 5-semialdehyde  (cytoplasm)
   Genes: CAR2 [W0TDF9_KLUMD]

16. glutamate 5-kinase, EC 2.7.2.11
   ATP + L-glutamate → ADP + L-gamma-glutamyl phosphate  (cytoplasm)
   Genes: PRO1 [W0T8I1_KLUMD]

17. glutamate-5-semialdehyde dehydrogenase, EC 1.2.1.41
   H+ + L-gamma-glutamyl phosphate + NADPH → L-glutamic 5-semialdehyde + NADP(+) + phosphate  (cytoplasm)
   Genes: PRO2 [W0TD69_KLUMD]

18. aldehyde dehydrogenase (acetaldehyde, NADP), EC 1.2.1.4
   acetaldehyde + H2O + NADP(+) → acetate + 2 H+ + NADPH  (cytoplasm)
   Genes: ALD6 [YPL061W]

19. aldehyde dehydrogenase (indole-3-acetaldehyde, NADP), EC 1.2.1.4
   H2O + indol-3-ylacetaldehyde + NADP(+) → 2 H+ + indole-3-acetate + NADPH  (cytoplasm)
   Genes: ALD6 [YPL061W]

20. aspartate transaminase (reversible) (arm)
   L-glutamate + oxaloacetate → pmet_r_0216_REV  (cytoplasm)
   Genes: AAT2 [W0T8Z5_KLUMD] or AAT1 [W0T718_KLUMD]

21. aspartate transaminase (reversible) (No1)
   4.8393e-07 prot_W0T8Z5 + pmet_r_0216_REV → 2-oxoglutarate + L-aspartate  (cytoplasm)
   Genes: AAT2 [W0T8Z5_KLUMD]

22. L-erythro-4-hydroxyglutamate:2-oxoglutarate aminotransferase, EC 2.6.1.1
   2-oxoglutarate + erythro-4-hydroxy-L-glutamic acid → 4-hydroxy-2-oxoglutarate + L-glutamate  (cytoplasm)
   Genes: AAT2 [W0T8Z5_KLUMD]

23. aspartate transaminase (arm)
   2-oxoglutarate + L-aspartate → pmet_r_0216  (cytoplasm)
   Genes: AAT2 [W0T8Z5_KLUMD] or AAT1 [W0T718_KLUMD]

24. aspartate transaminase (No1)
   pmet_r_0216 + 8.6266e-07 prot_W0T8Z5 → L-glutamate + oxaloacetate  (cytoplasm)
   Genes: AAT2 [W0T8Z5_KLUMD]

25. aspartate transaminase (No2)
   pmet_r_0216 + 8.6266e-07 prot_W0T718 → L-glutamate + oxaloacetate  (cytoplasm)
   Genes: AAT1 [W0T718_KLUMD]

26. aspartate transaminase (reversible) (No2)
   4.8393e-07 prot_W0T718 + pmet_r_0216_REV → 2-oxoglutarate + L-aspartate  (cytoplasm)
   Genes: AAT1 [W0T718_KLUMD]

27. L-hydroxyproline reductase (NADP) (No1)
   1-pyrroline-3-hydroxy-5-carboxylic acid + 2 H+ + NADPH + 4.0026e-07 prot_W0TED6 → L-proline + NADP(+)  (cytoplasm)
   Genes: PRO3 [W0TED6_KLUMD]

28. proline oxidase (NAD) (No1)
   FAD [mitochondrion] + L-proline [mitochondrion] + 8.2919e-06 prot_W0TBY7 [cytoplasm] → 1-pyrroline-5-carboxylate [mitochondrion] + FADH2 [mitochondrion]
   Genes: PUT1 [W0TBY7_KLUMD]

29. 1-pyrroline-5-carboxylate dehydrogenase (No1)
   1-pyrroline-5-carboxylate [mitochondrion] + 2 H2O [mitochondrion] + NAD [mitochondrion] + 0.00018519 prot_W0TC82 [cytoplasm] → H+ [mitochondrion] + L-glutamate [mitochondrion] + NADH [mitochondrion]
   Genes: PUT2 [W0TC82_KLUMD]

30. aspartate transaminase (No1)
   L-glutamate [mitochondrion] + oxaloacetate [mitochondrion] + 4.8393e-07 prot_W0T718 [cytoplasm] → 2-oxoglutarate [mitochondrion] + L-aspartate [mitochondrion]
   Genes: AAT1 [W0T718_KLUMD]

31. L-erythro-4-hydroxyglutamate:2-oxoglutarate aminotransferase (No1)
   2-oxoglutarate [mitochondrion] + erythro-4-hydroxy-L-glutamic acid [mitochondrion] + 8.6266e-07 prot_W0T718 [cytoplasm] → 4-hydroxy-2-oxoglutarate [mitochondrion] + L-glutamate [mitochondrion]
   Genes: AAT1 [W0T718_KLUMD]

32. 1-pyrroline-5-carboxylate dehydrogenase (reversible) (No1)
   H+ [mitochondrion] + L-glutamate [mitochondrion] + NADH [mitochondrion] + 0.00018519 prot_W0TC82 [cytoplasm] → 1-pyrroline-5-carboxylate [mitochondrion] + 2 H2O [mitochondrion] + NAD [mitochondrion]
   Genes: PUT2 [W0TC82_KLUMD]

33. pyrroline-5-carboxylate reductase (No1)
   1-pyrroline-5-carboxylate + 2 H+ + NADPH + 4.0026e-07 prot_W0TED6 → L-proline + NADP(+)  (cytoplasm)
   Genes: PRO3 [W0TED6_KLUMD]

34. aspartate transaminase, EC 2.6.1.1
   2-oxoglutarate + L-aspartate → L-glutamate + oxaloacetate  (peroxisome)
   Genes: AAT2 [W0T8Z5_KLUMD]

35. tyrosine transaminase, EC 2.6.1.1
   3-(4-hydroxyphenyl)pyruvate + L-glutamate → 2-oxoglutarate + L-tyrosine  (peroxisome)
   Genes: AAT2 [W0T8Z5_KLUMD]

36. L-erythro-4-hydroxyglutamate:2-oxoglutarate aminotransferase, EC 2.6.1.1
   2-oxoglutarate + erythro-4-hydroxy-L-glutamic acid → 4-hydroxy-2-oxoglutarate + L-glutamate  (peroxisome)
   Genes: AAT2 [W0T8Z5_KLUMD]

37. aspartate transaminase (reversible), EC 2.6.1.1
   L-glutamate + oxaloacetate → 2-oxoglutarate + L-aspartate  (peroxisome)
   Genes: AAT2 [W0T8Z5_KLUMD]

38. L-1-pyrroline-3-hydroxy-5-carboxylate dehydrogenase (No1)
   1-pyrroline-3-hydroxy-5-carboxylic acid [mitochondrion] + 2 H2O [mitochondrion] + NAD [mitochondrion] + 0.00018519 prot_W0TC82 [cytoplasm] → erythro-4-hydroxy-L-glutamic acid [mitochondrion] + H+ [mitochondrion] + NADH [mitochondrion]
   Genes: PUT2 [W0TC82_KLUMD]

39. L-1-pyrroline-3-hydroxy-5-carboxylate dehydrogenase (reversible) (No1)
   erythro-4-hydroxy-L-glutamic acid [mitochondrion] + H+ [mitochondrion] + NADH [mitochondrion] + 0.00018519 prot_W0TC82 [cytoplasm] → 1-pyrroline-3-hydroxy-5-carboxylic acid [mitochondrion] + 2 H2O [mitochondrion] + NAD [mitochondrion]
   Genes: PUT2 [W0TC82_KLUMD]

40. L-4-hydroxyglutamate semialdehyde dehydrogenase (reversible) (No1)
   erythro-4-hydroxy-L-glutamic acid [mitochondrion] + 2 H+ [mitochondrion] + NADH [mitochondrion] + 0.00018519 prot_W0TC82 [cytoplasm] → H2O [mitochondrion] + L-4-hydroxyglutamic semialdehyde [mitochondrion] + NAD [mitochondrion]
   Genes: PUT2 [W0TC82_KLUMD]

41. L-4-hydroxyglutamate semialdehyde dehydrogenase (No1)
   H2O [mitochondrion] + L-4-hydroxyglutamic semialdehyde [mitochondrion] + NAD [mitochondrion] + 0.00018519 prot_W0TC82 [cytoplasm] → erythro-4-hydroxy-L-glutamic acid [mitochondrion] + 2 H+ [mitochondrion] + NADH [mitochondrion]
   Genes: PUT2 [W0TC82_KLUMD]

Genes: ALD6, ALD4, ALD5, AAT2, FCY1, PRO1, PRO2, SPE1, FMS1, SPE3, SPE4, PUT2, SPE2, CAR1, AAT1, PRO3, CAR2, PUT1